RNA biosynthesis > transcriptional regulation > GRF-GIF transcription factor complex > cofactor component GIF
Gossypium hirsutum, MapMan bin assignment (PLAZA 5.0)

Identifier: 15.5.50.2
Parent bin: RNA biosynthesis > transcriptional regulation > GRF-GIF transcription factor complex

Genes assigned to this bin (11):
Gohir.A03G051100 Gohir.A08G216900 Gohir.A11G250400 Gohir.A12G115500 Gohir.A12G115700 Gohir.A13G169000 Gohir.D03G116600 Gohir.D08G233900 Gohir.D12G119100 Gohir.D12G119300 Gohir.D13G174400
